L-tryptophan degradation via kynurenine pathway in Pandoraea pneumonica

Class: Amino-acid degradation. Proteins placed by automatic annotation (unreviewed entries).

Sub-pathway: L-kynurenine from L-tryptophan
Step 1 of 2: tryptophan 2,3-dioxygenase (EC 1.13.11.11). Genes: kynA (PPN31114_04462, A0A5E4YF20)
  L-tryptophan + O2 = N-formyl-L-kynurenine [RHEA:24536]
Step 2 of 2: arylformamidase (EC 3.5.1.9). Genes: kynB (PPN31114_04460, A0A5E4YD82)
  N-formyl-L-kynurenine + H2O = L-kynurenine + formate + H(+) [RHEA:13009]
